gene21832-v1.0-hybrid targets
Fragaria vesca, PlantRegMap

Method: promoter scan with the factor's binding motif, no further support

Genes with the motif in their promoter (591):
gene00128-v1.0-hybrid, gene00265-v1.0-hybrid, gene00328-v1.0-hybrid, gene00344-v1.0-hybrid, gene00401-v1.0-hybrid, gene00487-v1.0-hybrid, gene00548-v1.0-hybrid, gene00560-v1.0-hybrid, gene00563-v1.0-hybrid, gene00610-v1.0-hybrid, gene00634-v1.0-hybrid, gene00938-v1.0-hybrid, gene00973-v1.0-hybrid, gene01106-v1.0-hybrid, gene01110-v1.0-hybrid, gene01231-v1.0-hybrid, gene01366-v1.0-hybrid, gene01402-v1.0-hybrid, gene01441-v1.0-hybrid, gene01466-v1.0-hybrid, gene01549-v1.0-hybrid, gene01594-v1.0-hybrid, gene01684-v1.0-hybrid, gene01685-v1.0-hybrid, gene01731-v1.0-hybrid,
gene01790-v1.0-hybrid, gene01824-v1.0-hybrid, gene01832-v1.0-hybrid, gene01903-v1.0-hybrid, gene01965-v1.0-hybrid, gene01986-v1.0-hybrid, gene02108-v1.0-hybrid, gene02217-v1.0-hybrid, gene02338-v1.0-hybrid, gene02461-v1.0-hybrid, gene02515-v1.0-hybrid, gene02538-v1.0-hybrid, gene02576-v1.0-hybrid, gene02598-v1.0-hybrid, gene02775-v1.0-hybrid, gene02776-v1.0-hybrid, gene03032-v1.0-hybrid, gene03039-v1.0-hybrid, gene03061-v1.0-hybrid, gene03062-v1.0-hybrid, gene03288-v1.0-hybrid, gene03315-v1.0-hybrid, gene03523-v1.0-hybrid, gene03528-v1.0-hybrid, gene03640-v1.0-hybrid,
gene03675-v1.0-hybrid, gene03680-v1.0-hybrid, gene03681-v1.0-hybrid, gene03713-v1.0-hybrid, gene03757-v1.0-hybrid, gene03912-v1.0-hybrid, gene03928-v1.0-hybrid, gene04164-v1.0-hybrid, gene04178-v1.0-hybrid, gene04283-v1.0-hybrid, gene04286-v1.0-hybrid, gene04416-v1.0-hybrid, gene04420-v1.0-hybrid, gene04792-v1.0-hybrid, gene04881-v1.0-hybrid, gene04956-v1.0-hybrid, gene05029-v1.0-hybrid, gene05136-v1.0-hybrid, gene05140-v1.0-hybrid, gene05184-v1.0-hybrid, gene05239-v1.0-hybrid, gene05261-v1.0-hybrid, gene05273-v1.0-hybrid, gene05359-v1.0-hybrid, gene05389-v1.0-hybrid,
gene05395-v1.0-hybrid, gene05396-v1.0-hybrid, gene05493-v1.0-hybrid, gene05768-v1.0-hybrid, gene05856-v1.0-hybrid, gene05964-v1.0-hybrid, gene05977-v1.0-hybrid, gene06047-v1.0-hybrid, gene06106-v1.0-hybrid, gene06165-v1.0-hybrid, gene06334-v1.0-hybrid, gene06335-v1.0-hybrid, gene06398-v1.0-hybrid, gene06408-v1.0-hybrid, gene06461-v1.0-hybrid, gene06488-v1.0-hybrid, gene06556-v1.0-hybrid, gene06622-v1.0-hybrid, gene06653-v1.0-hybrid, gene06697-v1.0-hybrid, gene06727-v1.0-hybrid, gene06783-v1.0-hybrid, gene06801-v1.0-hybrid, gene06820-v1.0-hybrid, gene06870-v1.0-hybrid,
gene06879-v1.0-hybrid, gene06884-v1.0-hybrid, gene06895-v1.0-hybrid, gene06897-v1.0-hybrid, gene07067-v1.0-hybrid, gene07073-v1.0-hybrid, gene07074-v1.0-hybrid, gene07463-v1.0-hybrid, gene07679-v1.0-hybrid, gene07706-v1.0-hybrid, gene07712-v1.0-hybrid, gene07727-v1.0-hybrid, gene07774-v1.0-hybrid, gene07791-v1.0-hybrid, gene07885-v1.0-hybrid, gene07926-v1.0-hybrid, gene07936-v1.0-hybrid, gene08090-v1.0-hybrid, gene08144-v1.0-hybrid, gene08148-v1.0-hybrid, gene08157-v1.0-hybrid, gene08170-v1.0-hybrid, gene08176-v1.0-hybrid, gene08182-v1.0-hybrid, gene08183-v1.0-hybrid,
gene08193-v1.0-hybrid, gene08268-v1.0-hybrid, gene08451-v1.0-hybrid, gene08454-v1.0-hybrid, gene08463-v1.0-hybrid, gene08470-v1.0-hybrid, gene08500-v1.0-hybrid, gene08515-v1.0-hybrid, gene08519-v1.0-hybrid, gene08612-v1.0-hybrid, gene08660-v1.0-hybrid, gene08681-v1.0-hybrid, gene08682-v1.0-hybrid, gene08708-v1.0-hybrid, gene08732-v1.0-hybrid, gene08757-v1.0-hybrid, gene08802-v1.0-hybrid, gene08814-v1.0-hybrid, gene08845-v1.0-hybrid, gene08932-v1.0-hybrid, gene08984-v1.0-hybrid, gene09051-v1.0-hybrid, gene09189-v1.0-hybrid, gene09226-v1.0-hybrid, gene09284-v1.0-hybrid,
gene09318-v1.0-hybrid, gene09369-v1.0-hybrid, gene09370-v1.0-hybrid, gene09433-v1.0-hybrid, gene09486-v1.0-hybrid, gene09559-v1.0-hybrid, gene09597-v1.0-hybrid, gene09633-v1.0-hybrid, gene09646-v1.0-hybrid, gene09789-v1.0-hybrid, gene09795-v1.0-hybrid, gene09895-v1.0-hybrid, gene09896-v1.0-hybrid, gene09912-v1.0-hybrid, gene09913-v1.0-hybrid, gene09994-v1.0-hybrid, gene09995-v1.0-hybrid, gene10018-v1.0-hybrid, gene10083-v1.0-hybrid, gene10139-v1.0-hybrid, gene10183-v1.0-hybrid, gene10204-v1.0-hybrid, gene10386-v1.0-hybrid, gene10451-v1.0-hybrid, gene10465-v1.0-hybrid,
gene10466-v1.0-hybrid, gene10711-v1.0-hybrid, gene10779-v1.0-hybrid, gene10785-v1.0-hybrid, gene10869-v1.0-hybrid, gene10872-v1.0-hybrid, gene10873-v1.0-hybrid, gene11065-v1.0-hybrid, gene11080-v1.0-hybrid, gene11081-v1.0-hybrid, gene11089-v1.0-hybrid, gene11092-v1.0-hybrid, gene11108-v1.0-hybrid, gene11109-v1.0-hybrid, gene11110-v1.0-hybrid, gene11197-v1.0-hybrid, gene11256-v1.0-hybrid, gene11294-v1.0-hybrid, gene11342-v1.0-hybrid, gene11402-v1.0-hybrid, gene11463-v1.0-hybrid, gene11628-v1.0-hybrid, gene11645-v1.0-hybrid, gene11659-v1.0-hybrid, gene11660-v1.0-hybrid,
gene11848-v1.0-hybrid, gene11944-v1.0-hybrid, gene12060-v1.0-hybrid, gene12088-v1.0-hybrid, gene12265-v1.0-hybrid, gene12351-v1.0-hybrid, gene12358-v1.0-hybrid, gene12360-v1.0-hybrid, gene12404-v1.0-hybrid, gene12461-v1.0-hybrid, gene12619-v1.0-hybrid, gene12629-v1.0-hybrid, gene12630-v1.0-hybrid, gene12782-v1.0-hybrid, gene12833-v1.0-hybrid, gene12878-v1.0-hybrid, gene13005-v1.0-hybrid, gene13008-v1.0-hybrid, gene13034-v1.0-hybrid, gene13059-v1.0-hybrid, gene13065-v1.0-hybrid, gene13101-v1.0-hybrid, gene13102-v1.0-hybrid, gene13104-v1.0-hybrid, gene13150-v1.0-hybrid,
gene13305-v1.0-hybrid, gene13356-v1.0-hybrid, gene13385-v1.0-hybrid, gene13389-v1.0-hybrid, gene13429-v1.0-hybrid, gene13461-v1.0-hybrid, gene13475-v1.0-hybrid, gene13576-v1.0-hybrid, gene13665-v1.0-hybrid, gene13783-v1.0-hybrid, gene13784-v1.0-hybrid, gene13817-v1.0-hybrid, gene13961-v1.0-hybrid, gene14011-v1.0-hybrid, gene14037-v1.0-hybrid, gene14072-v1.0-hybrid, gene14081-v1.0-hybrid, gene14087-v1.0-hybrid, gene14134-v1.0-hybrid, gene14141-v1.0-hybrid, gene14156-v1.0-hybrid, gene14253-v1.0-hybrid, gene14260-v1.0-hybrid, gene14301-v1.0-hybrid, gene14511-v1.0-hybrid,
gene14536-v1.0-hybrid, gene14614-v1.0-hybrid, gene14643-v1.0-hybrid, gene14695-v1.0-hybrid, gene14737-v1.0-hybrid, gene14762-v1.0-hybrid, gene14824-v1.0-hybrid, gene14917-v1.0-hybrid, gene14936-v1.0-hybrid, gene15131-v1.0-hybrid, gene15403-v1.0-hybrid, gene15424-v1.0-hybrid, gene15538-v1.0-hybrid, gene15621-v1.0-hybrid, gene15717-v1.0-hybrid, gene15718-v1.0-hybrid, gene15817-v1.0-hybrid, gene15846-v1.0-hybrid, gene15907-v1.0-hybrid, gene15949-v1.0-hybrid, gene15950-v1.0-hybrid, gene16021-v1.0-hybrid, gene16029-v1.0-hybrid, gene16030-v1.0-hybrid, gene16040-v1.0-hybrid,
gene16065-v1.0-hybrid, gene16186-v1.0-hybrid, gene16237-v1.0-hybrid, gene16264-v1.0-hybrid, gene16293-v1.0-hybrid, gene16297-v1.0-hybrid, gene16355-v1.0-hybrid, gene16396-v1.0-hybrid, gene16425-v1.0-hybrid, gene16487-v1.0-hybrid, gene16549-v1.0-hybrid, gene16641-v1.0-hybrid, gene16644-v1.0-hybrid, gene16677-v1.0-hybrid, gene16744-v1.0-hybrid, gene16780-v1.0-hybrid, gene16806-v1.0-hybrid, gene17069-v1.0-hybrid, gene17168-v1.0-hybrid, gene17335-v1.0-hybrid, gene17422-v1.0-hybrid, gene17435-v1.0-hybrid, gene17532-v1.0-hybrid, gene17584-v1.0-hybrid, gene17659-v1.0-hybrid,
gene17682-v1.0-hybrid, gene17688-v1.0-hybrid, gene17784-v1.0-hybrid, gene17873-v1.0-hybrid, gene17970-v1.0-hybrid, gene18213-v1.0-hybrid, gene18214-v1.0-hybrid, gene18235-v1.0-hybrid, gene18285-v1.0-hybrid, gene18358-v1.0-hybrid, gene18430-v1.0-hybrid, gene18431-v1.0-hybrid, gene18440-v1.0-hybrid, gene18441-v1.0-hybrid, gene18503-v1.0-hybrid, gene18521-v1.0-hybrid, gene18610-v1.0-hybrid, gene18615-v1.0-hybrid, gene18639-v1.0-hybrid, gene18741-v1.0-hybrid, gene18819-v1.0-hybrid, gene18820-v1.0-hybrid, gene18909-v1.0-hybrid, gene19192-v1.0-hybrid, gene19268-v1.0-hybrid,
gene19612-v1.0-hybrid, gene19636-v1.0-hybrid, gene19687-v1.0-hybrid, gene19788-v1.0-hybrid, gene19855-v1.0-hybrid, gene19987-v1.0-hybrid, gene20041-v1.0-hybrid, gene20076-v1.0-hybrid, gene20116-v1.0-hybrid, gene20371-v1.0-hybrid, gene20651-v1.0-hybrid, gene20657-v1.0-hybrid, gene20690-v1.0-hybrid, gene20741-v1.0-hybrid, gene20885-v1.0-hybrid, gene20934-v1.0-hybrid, gene20935-v1.0-hybrid, gene21007-v1.0-hybrid, gene21025-v1.0-hybrid, gene21028-v1.0-hybrid, gene21071-v1.0-hybrid, gene21206-v1.0-hybrid, gene21229-v1.0-hybrid, gene21261-v1.0-hybrid, gene21288-v1.0-hybrid,
gene21325-v1.0-hybrid, gene21331-v1.0-hybrid, gene21332-v1.0-hybrid, gene21333-v1.0-hybrid, gene21334-v1.0-hybrid, gene21363-v1.0-hybrid, gene21410-v1.0-hybrid, gene21425-v1.0-hybrid, gene21485-v1.0-hybrid, gene21490-v1.0-hybrid, gene21491-v1.0-hybrid, gene21501-v1.0-hybrid, gene21568-v1.0-hybrid, gene21569-v1.0-hybrid, gene21586-v1.0-hybrid, gene21634-v1.0-hybrid, gene21702-v1.0-hybrid, gene21823-v1.0-hybrid, gene21840-v1.0-hybrid, gene21845-v1.0-hybrid, gene22082-v1.0-hybrid, gene22106-v1.0-hybrid, gene22159-v1.0-hybrid, gene22193-v1.0-hybrid, gene22218-v1.0-hybrid,
gene22228-v1.0-hybrid, gene22229-v1.0-hybrid, gene22251-v1.0-hybrid, gene22274-v1.0-hybrid, gene22361-v1.0-hybrid, gene22407-v1.0-hybrid, gene22555-v1.0-hybrid, gene22608-v1.0-hybrid, gene22633-v1.0-hybrid, gene22657-v1.0-hybrid, gene22685-v1.0-hybrid, gene22733-v1.0-hybrid, gene22761-v1.0-hybrid, gene22785-v1.0-hybrid, gene22793-v1.0-hybrid, gene22813-v1.0-hybrid, gene22822-v1.0-hybrid, gene22939-v1.0-hybrid, gene23068-v1.0-hybrid, gene23081-v1.0-hybrid, gene23258-v1.0-hybrid, gene23344-v1.0-hybrid, gene23400-v1.0-hybrid, gene23468-v1.0-hybrid, gene23478-v1.0-hybrid,
gene23515-v1.0-hybrid, gene23516-v1.0-hybrid, gene23625-v1.0-hybrid, gene23627-v1.0-hybrid, gene23629-v1.0-hybrid, gene23780-v1.0-hybrid, gene23781-v1.0-hybrid, gene23812-v1.0-hybrid, gene23950-v1.0-hybrid, gene23997-v1.0-hybrid, gene24014-v1.0-hybrid, gene24026-v1.0-hybrid, gene24046-v1.0-hybrid, gene24174-v1.0-hybrid, gene24219-v1.0-hybrid, gene24257-v1.0-hybrid, gene24314-v1.0-hybrid, gene24319-v1.0-hybrid, gene24324-v1.0-hybrid, gene24328-v1.0-hybrid, gene24364-v1.0-hybrid, gene24461-v1.0-hybrid, gene24475-v1.0-hybrid, gene24482-v1.0-hybrid, gene24495-v1.0-hybrid,
gene24534-v1.0-hybrid, gene24686-v1.0-hybrid, gene24730-v1.0-hybrid, gene24731-v1.0-hybrid, gene24776-v1.0-hybrid, gene24884-v1.0-hybrid, gene24941-v1.0-hybrid, gene24967-v1.0-hybrid, gene25039-v1.0-hybrid, gene25056-v1.0-hybrid, gene25231-v1.0-hybrid, gene25351-v1.0-hybrid, gene25352-v1.0-hybrid, gene25498-v1.0-hybrid, gene25623-v1.0-hybrid, gene25649-v1.0-hybrid, gene25682-v1.0-hybrid, gene25703-v1.0-hybrid, gene25707-v1.0-hybrid, gene25742-v1.0-hybrid, gene25771-v1.0-hybrid, gene25800-v1.0-hybrid, gene25826-v1.0-hybrid, gene25848-v1.0-hybrid, gene25924-v1.0-hybrid,
gene26004-v1.0-hybrid, gene26012-v1.0-hybrid, gene26054-v1.0-hybrid, gene26055-v1.0-hybrid, gene26105-v1.0-hybrid, gene26159-v1.0-hybrid, gene26162-v1.0-hybrid, gene26178-v1.0-hybrid, gene26277-v1.0-hybrid, gene26302-v1.0-hybrid, gene26553-v1.0-hybrid, gene26771-v1.0-hybrid, gene26816-v1.0-hybrid, gene26870-v1.0-hybrid, gene26938-v1.0-hybrid, gene27033-v1.0-hybrid, gene27337-v1.0-hybrid, gene27338-v1.0-hybrid, gene27391-v1.0-hybrid, gene27395-v1.0-hybrid, gene27442-v1.0-hybrid, gene27473-v1.0-hybrid, gene27501-v1.0-hybrid, gene27565-v1.0-hybrid, gene27600-v1.0-hybrid,
gene27603-v1.0-hybrid, gene27638-v1.0-hybrid, gene27657-v1.0-hybrid, gene27668-v1.0-hybrid, gene27703-v1.0-hybrid, gene27726-v1.0-hybrid, gene27756-v1.0-hybrid, gene28060-v1.0-hybrid, gene28093-v1.0-hybrid, gene28163-v1.0-hybrid, gene28185-v1.0-hybrid, gene28264-v1.0-hybrid, gene28301-v1.0-hybrid, gene28419-v1.0-hybrid, gene28429-v1.0-hybrid, gene28448-v1.0-hybrid, gene28550-v1.0-hybrid, gene28601-v1.0-hybrid, gene28603-v1.0-hybrid, gene28885-v1.0-hybrid, gene29043-v1.0-hybrid, gene29044-v1.0-hybrid, gene29045-v1.0-hybrid, gene29058-v1.0-hybrid, gene29113-v1.0-hybrid,
gene29139-v1.0-hybrid, gene29164-v1.0-hybrid, gene29215-v1.0-hybrid, gene29216-v1.0-hybrid, gene29363-v1.0-hybrid, gene29369-v1.0-hybrid, gene29449-v1.0-hybrid, gene29452-v1.0-hybrid, gene29453-v1.0-hybrid, gene29574-v1.0-hybrid, gene29617-v1.0-hybrid, gene29646-v1.0-hybrid, gene29672-v1.0-hybrid, gene29733-v1.0-hybrid, gene29778-v1.0-hybrid, gene29864-v1.0-hybrid, gene29923-v1.0-hybrid, gene29992-v1.0-hybrid, gene30091-v1.0-hybrid, gene30092-v1.0-hybrid, gene30109-v1.0-hybrid, gene30117-v1.0-hybrid, gene30126-v1.0-hybrid, gene30330-v1.0-hybrid, gene30335-v1.0-hybrid,
gene30392-v1.0-hybrid, gene30408-v1.0-hybrid, gene30528-v1.0-hybrid, gene30575-v1.0-hybrid, gene30617-v1.0-hybrid, gene30622-v1.0-hybrid, gene30645-v1.0-hybrid, gene30741-v1.0-hybrid, gene30786-v1.0-hybrid, gene30801-v1.0-hybrid, gene30858-v1.0-hybrid, gene30868-v1.0-hybrid, gene30869-v1.0-hybrid, gene30889-v1.0-hybrid, gene30894-v1.0-hybrid, gene30929-v1.0-hybrid, gene30969-v1.0-hybrid, gene31129-v1.0-hybrid, gene31158-v1.0-hybrid, gene31207-v1.0-hybrid, gene31273-v1.0-hybrid, gene31339-v1.0-hybrid, gene31367-v1.0-hybrid, gene31448-v1.0-hybrid, gene31557-v1.0-hybrid,
gene31579-v1.0-hybrid, gene31613-v1.0-hybrid, gene31634-v1.0-hybrid, gene31718-v1.0-hybrid, gene31740-v1.0-hybrid, gene31803-v1.0-hybrid, gene31804-v1.0-hybrid, gene31843-v1.0-hybrid, gene31902-v1.0-hybrid, gene31943-v1.0-hybrid, gene32175-v1.0-hybrid, gene32202-v1.0-hybrid, gene32298-v1.0-hybrid, gene32328-v1.0-hybrid, gene32379-v1.0-hybrid, gene32401-v1.0-hybrid, gene32410-v1.0-hybrid, gene32411-v1.0-hybrid, gene32451-v1.0-hybrid, gene32507-v1.0-hybrid, gene32665-v1.0-hybrid, gene32684-v1.0-hybrid, gene32690-v1.0-hybrid, gene32701-v1.0-hybrid, gene32702-v1.0-hybrid,
gene33862-v1.0-hybrid, gene33865-v1.0-hybrid, gene34000-v1.0-hybrid, gene34093-v1.0-hybrid, gene34104-v1.0-hybrid, gene34159-v1.0-hybrid, gene34191-v1.0-hybrid, gene34207-v1.0-hybrid, gene34508-v1.0-hybrid, gene34509-v1.0-hybrid, gene34637-v1.0-hybrid, gene34849-v1.0-hybrid, gene34954-v1.0-hybrid, gene35125-v1.0-hybrid, gene35127-v1.0-hybrid, gene35168-v1.0-hybrid
